Alginate biosynthesis in Clostridium oryzae

Class: Glycan biosynthesis. Proteins placed by automatic annotation (unreviewed entries).

Other members. Genes: CLORY_43380 (A0A1V4I899)
